Pectin degradation in Hymenobacter ginkgonis

Class: Glycan metabolism. Proteins placed by automatic annotation (unreviewed entries).

Sub-pathway: 2-dehydro-3-deoxy-D-gluconate from pectin
Step 1 of 5: pectinesterase (EC 3.1.1.11). Genes: GO988_02315 (A0A7K1T9R7), GO988_02310 (A0A7K1T9S6), GO988_13735 (A0A7K1TGU0)
  [(1->4)-alpha-D-galacturonosyl methyl ester](n) + n H2O = [(1->4)-alpha-D-galacturonosyl](n) + n methanol + n H(+) [RHEA:22380]
Step 4 of 5: 5-dehydro-4-deoxy-D-glucuronate isomerase (EC 5.3.1.17). Genes: kduI (GO988_02290, A0A7K1T9S3), kduI (GO988_14025, A0A7K1TGE5)
  5-dehydro-4-deoxy-D-glucuronate = 3-deoxy-D-glycero-2,5-hexodiulosonate [RHEA:23896]
